CDP-diacylglycerol biosynthesis in Thermoclostridium stercorarium subsp. stercorarium DSM 8532

Class: Phospholipid metabolism. Proteins placed by automatic annotation (unreviewed entries).

Sub-pathway: CDP-diacylglycerol from sn-glycerol 3-phosphate
Step 3 of 3: phosphatidate cytidylyltransferase (EC 2.7.7.41). Genes: cdsA1 (Cst_c00810, L7VK70)
  a 1,2-diacyl-sn-glycero-3-phosphate + CTP + H(+) = a CDP-1,2-diacyl-sn-glycerol + diphosphate [RHEA:16229]
